BMX: predicted functional interactions
Reactome functional interaction network. Organism: Homo sapiens.

- BMX has a predicted functional interaction (classifier score) with BCAR1 (0.93), ERBB2 (0.92), ERBB3 (0.89), MATK (0.91).